Organism: Quercus lobata
Source: MapMan bin assignment (PLAZA 5.0)

Genes assigned to this bin (4):
- LOC115988903 (palmitoyl-monogalactosyldiacylglycerol delta-7 desaturase, chloroplastic-like)
- LOC115988909 (palmitoyl-monogalactosyldiacylglycerol delta-7 desaturase, chloroplastic-like)
- LOC115988905 (palmitoyl-monogalactosyldiacylglycerol delta-7 desaturase, chloroplastic-like)
- LOC115988904 (palmitoyl-monogalactosyldiacylglycerol delta-7 desaturase, chloroplastic-like)

MapMan bin: Lipid metabolism > fatty acid biosynthesis > fatty acid desaturation > delta-7/delta-9 fatty acid desaturase (FAD5/ADS)
Identifier: 5.1.7.5
Parent bin: Lipid metabolism > fatty acid biosynthesis > fatty acid desaturation
